Polypeptide chain elongation in Geobacter metallireducens GS-15

Class: Protein biosynthesis. Proteins placed by automatic annotation (unreviewed entries).

Other members. Genes: efp-2 (Gmet_1838, Q39UK7), efp-1 (Gmet_0099, Q39ZH6)
